L-aspartate biosynthesis

Organism: Oryza sativa japonica
Source: OryzaCyc PMN 17 (computationally predicted pathway/genome database)

Identifier: ASPARTATESYN-PWY
Pathway class: L-aspartate Biosynthesis
Part of: superpathway of L-threonine biosynthesis; superpathway of L-isoleucine biosynthesis I

Summary:
Supporting evidence for this pathway in Oryza sativa Japonica Group: This pathway is on the list of Common Viridiplantae Pathways (CVP) generated for the COMET project, which includes pathways that are thought to be present in all or most Viridiplantae species including algae. All UPP pathways are automatically imported into databases regardless of Pathologic predictions. Summary from MetaCyc: L-aspartate is synthesized from and degraded to oxaloacetate, an intermediate of the TCA cycle I (prokaryotic), by a reversible transamination reaction with L-glutamate (for the degradation of aspartate, see L-aspartate degradation I). This pathway is common in both prokaryotes and eukaryotes, and provides a link between amino acid and carbohydrate metabolism. Oxaloacetate, which is consumed in this pathway, is replenished from the TCA cycle I (prokaryotic) and from the pyruvate carboxylase reaction in both bacteria and eukaryotes, and from phosphoenolpyruvate carboxylase in some bacteria. In Escherichia coli the ASPAMINOTRANS-DIMER, encoded by the EG10096 gene, is the principal transaminase that catalyzes this reaction, although TYRB-DIMER, which is encoded by EG11040, also catalyzes it. Null mutations in EG10096 do not confer aspartate auxotrophy, while null mutations in both EG10096 and EG11040 do. In addition to being a constituent of proteins, L-aspartate is also a precursor for the biosynthesis of many other compounds including L-lysine, L-threonine, L-methionine and NAD+ (see aspartate superpathway). Approximately 27 % of Escherichia coli nitrogen flows through L-aspartate.

Reaction steps:
1. oxaloacetate + L-glutamate <=> L-aspartate + 2-oxoglutarate (EC 2.6.1.1; ASPAMINOTRANS-RXN)
   enzyme: aspartate transaminase, encoded by Os01g0871300, Os10g0484700, Os06g0548000, Os01g0760600, Os05g0169300, Os02g0797500, Os02g0236000

Genes (7): Os01g0871300, Os10g0484700, Os06g0548000, Os01g0760600, Os05g0169300, Os02g0797500, Os02g0236000
